One subsystem of AGORA2 Alistipes putredinis DSM 17216, a genome-scale metabolic model of Alistipes putredinis DSM 17216, version 2.01: 3 reactions and 2 genes.

- Guanine + 5-Phospho-alpha-D-ribose 1-diphosphate => GMP + Diphosphate in the cytosol. Guanine Phosphoribosyltransferase (EC 2.4.2.22, 2.4.2.7, 2.4.2.8), encoded by g.1522.peg.889.
- Hypoxanthine + 5-Phospho-alpha-D-ribose 1-diphosphate => IMP + Diphosphate in the cytosol. Hypoxanthine Phosphoribosyltransferase (Hypoxanthine) (EC 2.4.2.8), encoded by g.1522.peg.889.
- 5-Phospho-alpha-D-ribose 1-diphosphate + uracil => Diphosphate + UMP in the cytosol. uracil phosphoribosyltransferase (EC 2.4.2.9), encoded by g.1522.peg.1715 and unknown gene.

Subsystem: Nucleotide salvage pathway